MapMan bin: RNA processing > RNA modification > mRNA methylation > adenosine N6-methylation > adenosine N6-methyltransferase complex
Species: Erigeron canadensis
Database: MapMan bin assignment (PLAZA 5.0)
Identifier: 16.5.8.1.1
Parent bin: RNA processing > RNA modification > mRNA methylation > adenosine N6-methylation
Child terms with annotated genes: RNA processing > RNA modification > mRNA methylation > adenosine N6-methylation > adenosine N6-methyltransferase complex > component MTA (1); RNA processing > RNA modification > mRNA methylation > adenosine N6-methylation > adenosine N6-methyltransferase complex > component MTB (1); RNA processing > RNA modification > mRNA methylation > adenosine N6-methylation > adenosine N6-methyltransferase complex > regulatory component FIP37 (1); RNA processing > RNA modification > mRNA methylation > adenosine N6-methylation > adenosine N6-methyltransferase complex > regulatory component VIR (1)

RNA processing > RNA modification > mRNA methylation > adenosine N6-methylation > adenosine N6-methyltransferase complex > component MTA (1):
- ECA246G3622

RNA processing > RNA modification > mRNA methylation > adenosine N6-methylation > adenosine N6-methyltransferase complex > component MTB (1):
ECA233G2984

RNA processing > RNA modification > mRNA methylation > adenosine N6-methylation > adenosine N6-methyltransferase complex > regulatory component FIP37 (1):
ECA247G0281

RNA processing > RNA modification > mRNA methylation > adenosine N6-methylation > adenosine N6-methyltransferase complex > regulatory component VIR (1):
ECA233G4189
